A KEGG organism pathway
Organism: Hypericibacter terrae (Prokaryotes > Bacteria > Alphaproteobacteria > Hypericibacter)
The steps and any description are KEGG's general ones. This genome's genes are matched to them by orthology.

[Reaction sequence 1 (genes listed for only part of it)]
Step 1: Hydroxyproline <=> cis-4-Hydroxy-D-proline (R03296, EC 5.1.1.8). Catalysed by 4-hydroxyproline epimerase: FRZ44_41980.
Step 2: cis-4-Hydroxy-D-proline => 1-Pyrroline-4-hydroxy-2-carboxylate. Reaction R11428. No gene is listed for this step.
Step 3: 1-Pyrroline-4-hydroxy-2-carboxylate => 2,5-Dioxopentanoate. 1-Pyrroline-4-hydroxy-2-carboxylate + H2O <=> 2,5-Dioxopentanoate + Ammonia (R02280, EC 3.5.4.22). Catalysed by 1-pyrroline-4-hydroxy-2-carboxylate deaminase: FRZ44_42030.
Step 4: 2,5-Dioxopentanoate => 2-Oxoglutarate. Reaction R00264. No gene is listed for this step.

[Further reactions]
- D-Arginine => 5-Guanidino-2-oxopentanoate. D-Arginine + Acceptor + H2O <=> 5-Guanidino-2-oxopentanoate + Ammonia + Reduced acceptor (R11018, EC 1.4.99.6). Catalysed by D-arginine dehydrogenase: dauA (FRZ44_42190), dauA (FRZ44_34250).
- D-Ornithine <=> 5-Amino-2-oxopentanoic acid. D-Ornithine + 2-Oxo acid <=> 5-Amino-2-oxopentanoic acid + D-Amino acid (R02459, EC 2.6.1.21). Catalysed by D-alanine transaminase: FRZ44_25100.
- D-Ornithine => Putrescine. D-Ornithine <=> Putrescine + CO2 (R12304, EC 4.1.1.116). Catalysed by D-ornithine/D-lysine decarboxylase: FRZ44_40730, FRZ44_28070.
- D-Arginine <=> 5-Guanidino-2-oxopentanoate. D-Arginine + 2-Oxo acid <=> 5-Guanidino-2-oxopentanoate + D-Amino acid (R02924, EC 2.6.1.21). Catalysed by D-alanine transaminase: FRZ44_25100.
- L-Alanine <=> D-Alanine (R00401, EC 5.1.1.1). Catalysed by alanine racemase: alr (FRZ44_15690).
- D-Alanine <=> Pyruvate. D-Alanine + 2-Oxoglutarate <=> Pyruvate + D-Glutamate (R01148, EC 2.6.1.21). Catalysed by D-alanine transaminase: FRZ44_25100.
- D-Alanine => D-Alanyl-D-alanine. ATP + 2 D-Alanine <=> ADP + Orthophosphate + D-Alanyl-D-alanine (R01150, EC 6.3.2.4). Catalysed by D-alanine-D-alanine ligase: ddl (FRZ44_11230).
- D-Alanine <=> Pyruvate. D-Amino acid + Pyruvate <=> 2-Oxo acid + D-Alanine (R01344, EC 2.6.1.21). Catalysed by D-alanine transaminase: FRZ44_25100.
- L-Aspartate <=> D-Aspartate (R00491, EC 5.1.1.13). Catalysed by aspartate racemase: FRZ44_04570.
- D-Glutamine => D-Glutamate. D-Glutamine + H2O <=> D-Glutamate + Ammonia (R01579, EC 3.5.1.2). Catalysed by phosphoribosylformylglycinamidine synthase subunit PurQ / glutaminase: purQ (FRZ44_37100).
- D-Glutamate => UDP-N-acetylmuramoyl-L-alanyl-D-glutamate. ATP + UDP-N-acetylmuramoyl-L-alanine + D-Glutamate <=> ADP + Orthophosphate + UDP-N-acetylmuramoyl-L-alanyl-D-glutamate (R02783, EC 6.3.2.9). Catalysed by UDP-N-acetylmuramoylalanine--D-glutamate ligase: murD (FRZ44_11280).
- D-Glutamate => N-Acetyl-D-glutamate. D-Glutamate + Acetyl-CoA <=> N-Acetyl-D-glutamate + CoA (R13096, EC 2.3.1.-). Catalysed by D-glutamate N-acetyltransferase: FRZ44_42470.
- N-Acetyl-D-glutamate <=> N-Acetyl-L-glutamate (R13097, EC 5.1.1.25). Catalysed by L-Ala-D/L-Glu epimerase / N-acetyl-D-glutamate racemase: FRZ44_42460.
- D-Phenylalanine => Phenylpyruvate. D-Phenylalanine + H2O + Quinone <=> Phenylpyruvate + Ammonia + Hydroquinone (R01374, EC 1.4.5.1). Catalysed by D-amino-acid dehydrogenase: dadA (FRZ44_10390), dadA (FRZ44_22440).
- D-Phenylalanine <=> Phenylpyruvate. D-Phenylalanine + 2-Oxoglutarate <=> Phenylpyruvate + D-Glutamate (R01582, EC 2.6.1.21). Catalysed by D-alanine transaminase: FRZ44_25100.
- LL-2,6-Diaminoheptanedioate <=> meso-2,6-Diaminoheptanedioate (R02735, EC 5.1.1.7). Catalysed by diaminopimelate epimerase: dapF (FRZ44_49210), dapF (FRZ44_19700).
- meso-2,6-Diaminoheptanedioate => L-Lysine. meso-2,6-Diaminoheptanedioate <=> L-Lysine + CO2 (R00451, EC 4.1.1.20). Catalysed by diaminopimelate decarboxylase: lysA (FRZ44_46430).
- D-Lysine => 6-Amino-2-oxohexanoate. D-Lysine + 2-Oxo acid <=> 6-Amino-2-oxohexanoate + D-Amino acid (R02851, EC 2.6.1.21). Catalysed by D-alanine transaminase: FRZ44_25100.
- D-Lysine => Cadaverine. D-Lysine <=> Cadaverine + CO2 (R12305, EC 4.1.1.116). Catalysed by D-ornithine/D-lysine decarboxylase: FRZ44_40730, FRZ44_28070.

The pathway described above: D-Amino acid metabolism - Hypericibacter terrae
KEGG pathway htq00470
Class: Metabolism > Metabolism of other amino acids
